Organism: Canis familiaris

Inferred computationally, by protein orthology, from the curated human pathway; names of forms and residue numbers follow that pathway's proteins.

Steps (the source gives no order):

(1) Alpha-2A,alpha-2C Adrenergic Receptors bind adrenaline or noradrenaline
Reaction: ADRA2A,C [plasma membrane] + ADR, NAd [extracellular region] -> ADRA2A,C:ADR,NAd [plasma membrane]
Enzyme or catalyst: ADRA2A,C [plasma membrane], alpha2-adrenergic receptor activity
Where:
  ADRA2A,C = any of ADRA2A, ADRA2C
  ADR, NAd = any of ADR, NAd
  ADR = (R)-adrenaline(1+)
  NAd = (R)-noradrenaline(1+)
  ADRA2A,C:ADR,NAd = complex of ADRA2A,C, ADR, NAd
Evidence (PubMed): 9760042, 8997178, 8778232, 7641683, 17900700, 18162464, 10948191, 8277227, 14514350

(2) G-beta:G-gamma inhibits Adenylate cyclase
Reaction: Adenylate Cyclase V or VI + G-beta:G-gamma (candidates) -> Adenylate cyclase type V or VI: G-protein beta gamma Complex
Compartment: plasma membrane
Enzyme or catalyst: G-beta:G-gamma (candidates), adenylate cyclase inhibitor activity
Where:
  Adenylate Cyclase V or VI = any of ADCY6, ADCY5(1-1261)
  G-beta:G-gamma (candidates) = complex of G-protein beta subunit, G-protein gamma subunit
  G-protein beta subunit = any of GNB3, GNB4, GNB1, GNB2, GNB5
  G-protein gamma subunit = any of GNGT1, GNG13, GNG2, GNG3, GNG4, A0A8I3RYN2, GNG8, GNGT2, LOC119877015, GNG11
  Adenylate cyclase type V or VI: G-protein beta gamma Complex = complex of Adenylate Cyclase V or VI, G-beta:G-gamma (candidates)
Evidence (PubMed): 10449730, 8997178, 8099279, 9707174, 7641683, 17900700, 9920805, 14514350

Members (19): A0A8I3RYN2, ADCY5, ADCY6, ADRA2A, ADRA2C, GNB1, GNB2, GNB3, GNB4, GNB5, GNG11, GNG13, GNG2, GNG3, GNG4, GNG8, GNGT1, GNGT2, LOC119877015

Pathway: Adrenaline,noradrenaline inhibits insulin secretion
Reactome R-CFA-400042; GO: negative regulation of insulin secretion (GO:0046676)

Part of: Regulation of insulin secretion

Evidence (PubMed): 10449730, 8997178, 12684222, 7641683, 17900700, 18162464, 14514350